Organism: Zea mays
Source: MapMan bin assignment (PLAZA 5.0)

Genes assigned to this bin (2):
- LOC103640179 (cyclin-dependent kinase B2-1)
- LOC100279288 (putative cyclin-dependent protein kinase family protein)

MapMan bin: Protein modification > phosphorylation > CMGC protein kinase superfamily > CDK protein kinase families > protein kinase (CDKB)
Identifier: 18.4.3.1.2
Parent bin: Protein modification > phosphorylation > CMGC protein kinase superfamily > CDK protein kinase families
